One subsystem of EMBL GEMs Amphibacillus jilinensis Y1, a genome-scale metabolic model of Amphibacillus jilinensis Y1: 3 reactions and 2 genes.
The model file names no subsystems; reactions are grouped by the subsystem or pathway that their identifiers have in BiGG, VMH, KEGG or MetaCyc, so a group may be only a fragment of its pathway.

- Acetyl-CoA + H2O + 2,3,4,5-Tetrahydrodipicolinate -> CoA + N-Acetyl-L-2-amino-6-oxopimelate in the cytosol. L-2,3,4,5-tetrahydrodipicolinate N2-acetyltransferase (EC 2.3.1.89), encoded by WP_017472437.1.
- L-Glutamate + N-Acetyl-L-2-amino-6-oxopimelate <-> 2-Oxoglutarate + N6-Acetyl-LL-2,6-diaminoheptanedioate in the cytosol. E N-acetyl-L,L-diaminopimelate aminotransferase (EC 2.6.1.-), encoded by WP_017471177.1.
- H2O + N6-Acetyl-LL-2,6-diaminoheptanedioate <-> LL-2,6-Diaminoheptanedioate + Acetate in the cytosol. N-acetyl-L,L-diaminopimelate deacetylase (EC 3.5.1.47), no gene assigned.

Subsystem: Lysine biosynthesis